Pathway: Inositol phosphate metabolism - Hathewaya histolytica
KEGG pathway hhw00562
Organism: Hathewaya histolytica (Prokaryotes > Bacteria > Clostridia > Hathewaya)
Derived from the reference map by orthology, which does not show that the pathway is active here.
Only part of this genome's gene assignments is listed here.
Class: Metabolism > Carbohydrate metabolism

Reactions
Glycerone phosphate => D-Glyceraldehyde 3-phosphate. D-Glyceraldehyde 3-phosphate <=> Glycerone phosphate (R01015, EC 5.3.1.1). Catalysed by triosephosphate isomerase (TIM): tpiA (NCTC503_00678).
